Pathway: Base excision repair - Mycobacterium noviomagense
KEGG pathway mnv03410
Organism: Mycobacterium noviomagense (Prokaryotes > Bacteria > Actinomycetota > Mycobacterium)
The steps and any description are KEGG's general ones. This genome's genes are matched to them by orthology.
Only part of this genome's gene assignments is listed here.
Class: Genetic Information Processing > Replication and repair

Genes
* xthA (MNVI_22220): exodeoxyribonuclease III [K01142; EC 3.1.11.2]
* tagA (MNVI_04950): DNA-3-methyladenine glycosylase I [K01246; EC 3.2.2.20]
* ligA (MNVI_31040): DNA ligase (NAD+) [K01972; EC 6.5.1.2]
* polA (MNVI_38950): DNA polymerase I [K02335; EC 2.7.7.7]
* mutY (MNVI_12760): A/G-specific adenine glycosylase [K03575; EC 3.2.2.31]
* ung (MNVI_31550): uracil-DNA glycosylase [K03648; EC 3.2.2.27]
* nei1 (MNVI_01790): endonuclease VIII [K05522; EC 3.2.2.-, 4.2.99.18]
* nei2 (MNVI_27650): endonuclease VIII [K05522; EC 3.2.2.-, 4.2.99.18]
* MNVI_08020: formamidopyrimidine-DNA glycosylase [K10563; EC 3.2.2.23, 4.2.99.18]
* fpg1 (MNVI_31710): formamidopyrimidine-DNA glycosylase [K10563; EC 3.2.2.23, 4.2.99.18]
* mutM (MNVI_39000): formamidopyrimidine-DNA glycosylase [K10563; EC 3.2.2.23, 4.2.99.18]
* nth (MNVI_13640): endonuclease III [K10773; EC 3.2.2.-, 4.2.99.18]
* alkA (MNVI_03720): AraC family transcriptional regulator, regulatory protein of adaptative response / DNA-3-methyladenine glycosylase II [K13529; EC 3.2.2.21]
